Organism: Pigmentiphaga aceris. Proteins placed by automatic annotation (unreviewed entries).

Sub-pathway: pyridoxal 5'-phosphate from pyridoxine 5'-phosphate
Step 1 of 1: pyridoxal 5'-phosphate synthase (EC 1.4.3.5). Genes: pdxH (FXN63_05135, A0A5C0ASN6)
  pyridoxine 5'-phosphate + O2 = pyridoxal 5'-phosphate + H2O2 [RHEA:15149]
  pyridoxamine 5'-phosphate + O2 + H2O = pyridoxal 5'-phosphate + H2O2 + NH4(+) [RHEA:15817]

Pathway: pyridoxal 5'-phosphate salvage (cofactor metabolism) in Pigmentiphaga aceris.
